Organism: Rattus norvegicus (translated from human by orthology)

Regulation collected from pathway and interaction resources:
- A0A0G2JSI8 regulates transcription of [this gene product] [HTRIdb; PMID 20610535]

Target: A0A8I6AKC7
Identifier: A0A8I6AKC7